Integrated stress response (ISR) signaling pathway - Acinetobacter colistiniresistens
KEGG pathway acoi04156
Organism: Acinetobacter colistiniresistens (Prokaryotes > Bacteria > other Gammaproteobacteria > Acinetobacter)
The steps and any description are KEGG's general ones. This genome's genes are matched to them by orthology.
Class: Cellular Processes > Cell growth and death

Genes
  htpG (NQU59_01835): molecular chaperone HtpG [K04079]
  NQU59_01660: tRNA-Met [K14230]
  NQU59_01665: tRNA-Met [K14230]
  NQU59_11300: tRNA-Ile [K14230]
  NQU59_11375: tRNA-Met [K14230]
  NQU59_17595: tRNA-Met [K14230]
  NQU59_17600: tRNA-Met [K14230]
  dnaK (NQU59_03290): molecular chaperone DnaK [K04043]
  groL (NQU59_08175): chaperonin GroEL [K04077; EC 5.6.1.7]
